# Pentose phosphate pathway - Haliotis rubra (blacklip abalone)
KEGG pathway hrj00030
Organism: Haliotis rubra (blacklip abalone) (Eukaryotes > Animals > other Protostomes > Mollusks)
Genes are placed on KEGG's reference pathway by orthology. The organism may not use every step.
Class: Metabolism > Carbohydrate metabolism

[Pentose phosphate pathway (Pentose phosphate cycle) (module M00004, complete in this genome)]
Step 1: beta-D-Glucose 6-phosphate => D-Glucono-1,5-lactone 6-phosphate. beta-D-Glucose 6-phosphate + NADP+ <=> D-Glucono-1,5-lactone 6-phosphate + NADPH + H+ (R02736, EC 1.1.1.363, 1.1.1.49). Catalysed by glucose-6-phosphate 1-dehydrogenase: 124289919; hexose-6-phosphate dehydrogenase: 124268791, 124269089. Alternatively: beta-D-Glucose 6-phosphate + NAD+ <=> D-Glucono-1,5-lactone 6-phosphate + NADH + H+ (R10907, EC 1.1.1.363). Catalysed by glucose-6-phosphate 1-dehydrogenase: 124289919.
Step 2: D-Glucono-1,5-lactone 6-phosphate => 6-Phospho-D-gluconate. D-Glucono-1,5-lactone 6-phosphate + H2O <=> 6-Phospho-D-gluconate (R02035, EC 3.1.1.31). Catalysed by 6-phosphogluconolactonase: 124267431; hexose-6-phosphate dehydrogenase: 124268791, 124269089.
Step 3: 6-Phospho-D-gluconate => D-Ribulose 5-phosphate. 6-Phospho-D-gluconate + NADP+ <=> D-Ribulose 5-phosphate + CO2 + NADPH + H+ (R01528, EC 1.1.1.44). Catalysed by 6-phosphogluconate dehydrogenase: 124261223. Alternatively: 6-Phospho-D-gluconate + NAD+ <=> D-Ribulose 5-phosphate + CO2 + NADH + H+ (R10221, EC 1.1.1.343). Catalysed by 6-phosphogluconate dehydrogenase: 124261223.
Step 4: D-Ribulose 5-phosphate <=> D-Xylulose 5-phosphate (R01529, EC 5.1.3.1). Catalysed by ribulose-phosphate 3-epimerase: 124266320.
Step 5: From the product of step 3: D-Ribulose 5-phosphate <=> D-Ribose 5-phosphate. D-Ribose 5-phosphate <=> D-Ribulose 5-phosphate (R01056, EC 5.3.1.6). Catalysed by ribose 5-phosphate isomerase A: 124262216.
Step 6: D-Ribose 5-phosphate + D-Xylulose 5-phosphate <=> Sedoheptulose 7-phosphate + D-Glyceraldehyde 3-phosphate. Sedoheptulose 7-phosphate + D-Glyceraldehyde 3-phosphate <=> D-Ribose 5-phosphate + D-Xylulose 5-phosphate (R01641, EC 2.2.1.1). Catalysed by transketolase: 124258617.
Step 7: Sedoheptulose 7-phosphate + D-Glyceraldehyde 3-phosphate <=> D-Erythrose 4-phosphate + D-Fructose 6-phosphate (R08575, EC 2.2.1.2). Catalysed by transaldolase: 124279826.
Step 8: D-Erythrose 4-phosphate + D-Xylulose 5-phosphate <=> D-Fructose 6-phosphate + D-Glyceraldehyde 3-phosphate. D-Fructose 6-phosphate + D-Glyceraldehyde 3-phosphate <=> D-Erythrose 4-phosphate + D-Xylulose 5-phosphate (R01067, EC 2.2.1.1). Catalysed by transketolase: 124258617.
Step 9: D-Fructose 6-phosphate <=> alpha-D-Glucose 6-phosphate. alpha-D-Glucose 6-phosphate <=> D-Fructose 6-phosphate (R13199, EC 5.3.1.9). Catalysed by glucose-6-phosphate isomerase: 124282929.
Step 10: alpha-D-Glucose 6-phosphate <=> beta-D-Glucose 6-phosphate (R02739, EC 5.3.1.9). Catalysed by glucose-6-phosphate isomerase: 124282929.

[Further reactions]
* D-Fructose 6-phosphate => D-Fructose 1,6-bisphosphate. ATP + D-Fructose 6-phosphate <=> ADP + D-Fructose 1,6-bisphosphate (R00756, EC 2.7.1.11). Catalysed by 6-phosphofructokinase 1: 124286333.
* D-Fructose 1,6-bisphosphate <=> D-Glyceraldehyde 3-phosphate. D-Fructose 1,6-bisphosphate <=> Glycerone phosphate + D-Glyceraldehyde 3-phosphate (R01068, EC 4.1.2.13). Catalysed by fructose-bisphosphate aldolase, class I: 124264307.
* D-Ribose 5-phosphate <=> 5-Phospho-alpha-D-ribose 1-diphosphate. ATP + D-Ribose 5-phosphate <=> AMP + 5-Phospho-alpha-D-ribose 1-diphosphate (R01049, EC 2.7.6.1). Catalysed by ribose-phosphate pyrophosphokinase: 124283086.
* D-Fructose 1,6-bisphosphate => D-Fructose 6-phosphate. D-Fructose 1,6-bisphosphate + H2O <=> D-Fructose 6-phosphate + Orthophosphate (R00762, EC 3.1.3.11). Catalysed by fructose-1,6-bisphosphatase I: 124284580.
* alpha-D-Glucose 6-phosphate <=> beta-D-Fructose 6-phosphate (R02740, EC 5.3.1.9). Catalysed by glucose-6-phosphate isomerase: 124282929.
* D-Gluconic acid => 6-Phospho-D-gluconate. ATP + D-Gluconic acid <=> ADP + 6-Phospho-D-gluconate (R01737, EC 2.7.1.12). Catalysed by gluconokinase: 124282463.
* D-Glycerate => 2-Phospho-D-glycerate. D-Glycerate + ATP <=> 2-Phospho-D-glycerate + ADP (R08572, EC 2.7.1.165). Catalysed by glycerate 2-kinase: 124262157.
* D-Glucono-1,5-lactone => D-Gluconic acid. D-Glucono-1,5-lactone + H2O <=> D-Gluconic acid (R01519, EC 3.1.1.17). Catalysed by gluconolactonase: 124257017, 124257018, 124257021, 124257027, 124257040, 124283371, 124283373, 124283374, 124283375, 124283376, 124272793, 124272794, 124262465, 124262466, 124262467, 124262476.
* D-Ribose <=> D-Ribose 5-phosphate. ATP + D-Ribose <=> ADP + D-Ribose 5-phosphate (R01051, EC 2.7.1.15). Catalysed by ribokinase: 124260884.
* alpha-D-Ribose 1-phosphate <=> D-Ribose 5-phosphate (R01057, EC 5.4.2.2, 5.4.2.7). Catalysed by phosphoglucomutase: 124261968; phosphoglucomutase / phosphopentomutase: 124271916.
* Sedoheptulose => Sedoheptulose 7-phosphate. ATP + Sedoheptulose <=> ADP + Sedoheptulose 7-phosphate (R01844, EC 2.7.1.14). Catalysed by sedoheptulokinase: 124273398, 124273431.
* 2-Deoxy-D-ribose 1-phosphate <=> 2-Deoxy-D-ribose 5-phosphate (R02749, EC 5.4.2.7). Catalysed by phosphoglucomutase / phosphopentomutase: 124271916.
* 2-Deoxy-D-ribose 5-phosphate <=> D-Glyceraldehyde 3-phosphate. 2-Deoxy-D-ribose 5-phosphate <=> D-Glyceraldehyde 3-phosphate + Acetaldehyde (R01066, EC 4.1.2.4). Catalysed by deoxyribose-phosphate aldolase: 124256454.
* Deoxyribose <=> 2-Deoxy-D-ribose 5-phosphate. 2-Deoxy-D-ribose 5-phosphate + ADP <=> Deoxyribose + ATP (R02750, EC 2.7.1.15). Catalysed by ribokinase: 124260884.

[Modules complete in this genome]
* Pentose phosphate pathway (Pentose phosphate cycle) (M00004)
* PRPP biosynthesis, ribose-5P => PRPP (M00005)
* Pentose phosphate pathway, oxidative phase, glucose-6P => ribulose-5P (M00006)
* Pentose phosphate pathway, non-oxidative phase, fructose-6P => ribose-5P (M00007)
